Glycine betaine biosynthesis III

Organism: Corchorus olitorius
Source: Plant Reactome R-COL-1119579

Inferred computationally, by protein orthology, from the curated rice pathway; names of forms and residue numbers follow that pathway's proteins.

Part of: Amino acid biosynthesis

Steps:

Step 1. betaine-aldehyde dehydrogenase
Reaction: BETALD + NAD+ + H2O -> BET + NADH
Location: chloroplast
Catalysed by: A0A1R3IT77, betaine-aldehyde dehydrogenase (NAD+) activity (EC 1.2.1.8)
Where:
  BETALD = betaine aldehyde
  BET = glycine betaine

Members (1): A0A1R3IT77